# Mycolic acid biosynthesis - Flavobacterium litorale
KEGG pathway flo00074
Organism: Flavobacterium litorale (Prokaryotes > Bacteria > Bacteroidota > Flavobacterium)
Derived from the reference map by orthology, which does not show that the pathway is active here.
Class: Metabolism > Lipid metabolism

Mycolic acids are alpha-alkyl, beta-hydroxy long-chain fatty acids, which are essential components of the cell walls of mycobacteria and related bacteria such as Nocardia and Rhodococcus. The structures of mycolic acids are composed of a meromycolic chain and an alpha-branch. Functional groups and carbon chain lengths vary depending on the genus, species and strain levels of bacteria. Corynebacteria also synthesize mycolic acids, called corynomycolic acids, which are shorter and less modified than mycobacterial mycolic acids. In mycobacteria, the biosynthetic pathway starts with de novo synthesis and elongation of fatty acids by FAS I and FAS II, respectively. FAS II products undergo further elongation, desaturation and modification to produce meromycolic acids, while carboxylation of very-long-chain acyl-CoA further elongated by FAS I yields carboxyacyl-CoA (alpha-branch). Mycolic beta-ketoester formed by condensation of the activated meromycolic chain and the carboxylated acyl chain, upon reduction, leads to the mature mycolate, TMM (trehalose monomycolate). Mycolyltransferase (Ag85) then catalyzes the transfer of a mycolate from TMM to the cell wall arabinogalactan and to other TMMs to form mAGP and TDM (trehalose dimycolate), respectively.

Reactions
* Malonyl-CoA + Acyl-carrier protein => Malonyl-[acyl-carrier protein]. Malonyl-CoA + Acyl-carrier protein <=> CoA + Malonyl-[acyl-carrier protein] (R01626, EC 2.3.1.39). Catalysed by [acyl-carrier-protein] S-malonyltransferase: fabD (K1I41_01650).

Other genes on the map
* K1I41_03055: acyl carrier protein [K02078]
* K1I41_06930: acyl carrier protein [K02078]
* K1I41_04445: acyl-ACP desaturase [K03921; EC 1.14.19.2, 1.14.19.11, 1.14.19.26]
